# One carbon pool by folate - Rhodococcus sp. 008
KEGG pathway rhod00670
Organism: Rhodococcus sp. 008 (Prokaryotes > Bacteria > Actinomycetota > Rhodococcus)
Derived from the reference map by orthology, which does not show that the pathway is active here.
Class: Metabolism > Metabolism of cofactors and vitamins

Methionine degradation (module M00035, complete in this genome)
(1) L-Methionine => S-Adenosyl-L-methionine. Orthophosphate + Diphosphate + S-Adenosyl-L-methionine <=> ATP + L-Methionine + H2O (R00177, EC 2.5.1.6). Catalysed by S-adenosylmethionine synthetase: AOT96_25205.
(2) S-Adenosyl-L-methionine => S-Adenosyl-L-homocysteine. S-Adenosyl-L-methionine + DNA cytosine <=> S-Adenosyl-L-homocysteine + 5-Methylcytosine in DNA (R04858, EC 2.1.1.37). Catalysed by DNA (cytosine-5)-methyltransferase 1: AOT96_12220, AOT96_22355, AOT96_30210.
(3) S-Adenosyl-L-homocysteine => L-Homocysteine. S-Adenosyl-L-homocysteine + H2O <=> Adenosine + L-Homocysteine (R00192, EC 3.13.2.1). Catalysed by adenosylhomocysteinase: AOT96_21190.
(4) L-Serine + L-Homocysteine => L-Cystathionine. L-Serine + L-Homocysteine <=> L-Cystathionine + H2O (R01290, EC 4.2.1.22). Catalysed by cystathionine beta-synthase: AOT96_01490.

C1-unit interconversion, prokaryotes (module M00140, partly present)
(1) Tetrahydrofolate <=> 5,10-Methylenetetrahydrofolate. 5,10-Methylenetetrahydrofolate + Glycine + H2O <=> Tetrahydrofolate + L-Serine (R00945, EC 2.1.2.1). Catalysed by glycine hydroxymethyltransferase: AOT96_01415, AOT96_30050.
(2) 5,10-Methylenetetrahydrofolate <=> 5,10-Methenyltetrahydrofolate. 5,10-Methylenetetrahydrofolate + NADP+ <=> 5,10-Methenyltetrahydrofolate + NADPH (R01220, EC 1.5.1.5). Catalysed by methylenetetrahydrofolate dehydrogenase (NADP+) / methenyltetrahydrofolate cyclohydrolase: AOT96_20450, AOT96_26825.
(3) 5,10-Methenyltetrahydrofolate <=> 10-Formyltetrahydrofolate. 5,10-Methenyltetrahydrofolate + H2O <=> 10-Formyltetrahydrofolate + H+ (R01655, EC 3.5.4.9). Catalysed by methylenetetrahydrofolate dehydrogenase (NADP+) / methenyltetrahydrofolate cyclohydrolase: AOT96_20450, AOT96_26825.
(4) 10-Formyltetrahydrofolate <=> Tetrahydrofolate. Reaction R00943. No gene is listed for this step.

Further reactions
  L-Cystathionine => L-Cysteine. L-Cystathionine + H2O <=> L-Cysteine + Ammonia + 2-Oxobutanoate (R01001, EC 4.4.1.1). Catalysed by cystathionine gamma-lyase: AOT96_22815.
  Betaine aldehyde => Betaine. Betaine aldehyde + NAD+ + H2O <=> Betaine + NADH + 2 H+ (R02565, EC 1.2.1.8). Catalysed by betaine-aldehyde dehydrogenase: AOT96_08240, AOT96_10225.
  Betaine aldehyde => Betaine. Betaine aldehyde + NADP+ + H2O <=> Betaine + NADPH + 2 H+ (R02566, EC 1.2.1.8). Catalysed by betaine-aldehyde dehydrogenase: AOT96_08240, AOT96_10225.
  5-Methyltetrahydrofolate <=> Tetrahydrofolate. 5-Methyltetrahydrofolate + L-Homocysteine <=> Tetrahydrofolate + L-Methionine (R00946, EC 2.1.1.13). Catalysed by 5-methyltetrahydrofolate--homocysteine methyltransferase: AOT96_26090.
  Tetrahydrofolate <=> 5,10-Methylenetetrahydrofolate. [Protein]-S8-aminomethyldihydrolipoyllysine + Tetrahydrofolate <=> Dihydrolipoylprotein + 5,10-Methylenetetrahydrofolate + Ammonia (R04125, EC 2.1.2.10). Catalysed by glycine cleavage system T protein (aminomethyltransferase): AOT96_28055.
  5,10-Methylenetetrahydrofolate <=> Dihydrofolate. dUMP + 5,10-Methylenetetrahydrofolate <=> Dihydrofolate + dTMP (R02101, EC 2.1.1.45). Catalysed by thymidylate synthase: AOT96_02515.
  Dihydrofolate <=> Tetrahydrofolate. Tetrahydrofolate + NAD+ <=> Dihydrofolate + NADH + H+ (R00936, EC 1.5.1.3). Catalysed by dihydrofolate reductase: AOT96_02520.
  Dihydrofolate <=> Tetrahydrofolate. Tetrahydrofolate + NADP+ <=> Dihydrofolate + NADPH + H+ (R00939, EC 1.5.1.3). Catalysed by dihydrofolate reductase: AOT96_02520.
  5,10-Methylenetetrahydrofolate <=> Tetrahydrofolate. 5,10-Methylenetetrahydrofolate + dUMP + NADPH + H+ <=> Tetrahydrofolate + dTMP + NADP+ (R06613, EC 2.1.1.148). Catalysed by thymidylate synthase (FAD): thyX (AOT96_23995).
  5,10-Methylenetetrahydrofolate => 5-Methyltetrahydrofolate. 5-Methyltetrahydrofolate + NAD+ <=> 5,10-Methylenetetrahydrofolate + NADH + H+ (R07168, EC 1.5.1.54). Catalysed by methylenetetrahydrofolate reductase (NADH): AOT96_27835.
  5,10-Methenyltetrahydrofolate => Folinic acid. Folinic acid <=> 5,10-Methenyltetrahydrofolate + H2O (R02300, EC 2.1.2.10). Catalysed by glycine cleavage system T protein (aminomethyltransferase): AOT96_28055.
  Folinic acid => 5,10-Methenyltetrahydrofolate. ATP + Folinic acid + H+ <=> ADP + Orthophosphate + 5,10-Methenyltetrahydrofolate (R02301, EC 6.3.3.2). Catalysed by 5-formyltetrahydrofolate cyclo-ligase: AOT96_02165.
  5,10-Methenyltetrahydrofolate => Tetrahydrofolate. 5'-Phosphoribosylglycinamide + 5,10-Methenyltetrahydrofolate + H2O <=> 5'-Phosphoribosyl-N-formylglycinamide + Tetrahydrofolate (R04326, EC 2.1.2.2). Catalysed by phosphoribosylglycinamide formyltransferase 1: AOT96_02330.
  10-Formyltetrahydrofolate => Tetrahydrofolate. 10-Formyltetrahydrofolate + H2O <=> Formate + Tetrahydrofolate (R00944, EC 3.5.1.10). Catalysed by formyltetrahydrofolate deformylase: AOT96_18445.
  10-Formyltetrahydrofolate <=> Tetrahydrofolate. 10-Formyltetrahydrofolate + 5'-Phosphoribosylglycinamide <=> Tetrahydrofolate + 5'-Phosphoribosyl-N-formylglycinamide (R04325, EC 2.1.2.2). Catalysed by phosphoribosylglycinamide formyltransferase 1: AOT96_02330.
  10-Formyltetrahydrofolate <=> Tetrahydrofolate. 10-Formyltetrahydrofolate + 1-(5'-Phosphoribosyl)-5-amino-4-imidazolecarboxamide <=> Tetrahydrofolate + 1-(5'-Phosphoribosyl)-5-formamido-4-imidazolecarboxamide (R04560, EC 2.1.2.3). Catalysed by phosphoribosylaminoimidazolecarboxamide formyltransferase / IMP cyclohydrolase: purH (AOT96_02325).
  Folate => Tetrahydrofolate. Tetrahydrofolate + 2 NAD+ <=> Folate + 2 NADH + 2 H+ (R00937, EC 1.5.1.3). Catalysed by dihydrofolate reductase: AOT96_02520.
  Folate => Tetrahydrofolate. Tetrahydrofolate + 2 NADP+ <=> Folate + 2 NADPH + 2 H+ (R00940, EC 1.5.1.3). Catalysed by dihydrofolate reductase: AOT96_02520.
  Folate <=> Dihydrofolate. Dihydrofolate + NAD+ <=> Folate + NADH + H+ (R02235, EC 1.5.1.3). Catalysed by dihydrofolate reductase: AOT96_02520.
  Folate <=> Dihydrofolate. Dihydrofolate + NADP+ <=> Folate + NADPH + H+ (R02236, EC 1.5.1.3). Catalysed by dihydrofolate reductase: AOT96_02520.

Other genes on the map
  AOT96_26255: glycine dehydrogenase (aminomethyl-transferring) [K00281; EC 1.4.4.2]
  AOT96_03160: dihydrolipoyl dehydrogenase [K00382; EC 1.8.1.4]
  AOT96_05195: dihydrolipoyl dehydrogenase [K00382; EC 1.8.1.4]
  AOT96_10135: dihydrolipoyl dehydrogenase [K00382; EC 1.8.1.4]
  AOT96_11045: dihydrolipoyl dehydrogenase [K00382; EC 1.8.1.4]
  AOT96_18180: dihydrolipoyl dehydrogenase [K00382; EC 1.8.1.4]
  AOT96_26280: glycine cleavage system protein H [K02437]

Modules complete in this genome
  Tetrahydrofolate biosynthesis, GTP => THF (M00126)
  Methionine degradation (M00035)
  Cysteine biosynthesis, homocysteine + serine => cysteine (M00338)
  Glycine cleavage system (M00621)
